AGORA2 Neisseria macacae ATCC 33926: Glycerophospholipid metabolism
Organism: Neisseria macacae ATCC 33926
133 reactions and 22 genes.
Reactions are grouped by the subsystem they have in other AGORA2 strains.

1. 14-methyl-hexa-decanoyl-ACP[acyl-carrier-protein] transferase, EC 2.3.1.180
   14-methyl-hexa-decanoyl-ACP + CoA <-> acyl carrier protein + fa12coa,Anteiso-C17:0 CoA Anteisoheptadecanoyl-CoA  (cytoplasm)
   Genes: g.28897.CDS.618
   MetaNetX MNXR53361

2. 2-methylbutanoyl-CoA[acyl-carrier-protein] transferase, EC 2.3.1.180
   2-methylbutanoyl-CoA(4-) + acyl carrier protein <-> 2-methylbutanoyl-ACP,2-methylbutyryl-ACP + CoA  (cytoplasm)
   Genes: g.28897.CDS.618
   MetaNetX MNXR53357

3. 12-methyl-tetra-decanoyl-ACP[acyl-carrier-protein] transferase, EC 2.3.1.180
   12-methyl-tetra-decanoyl-ACP + CoA <-> acyl carrier protein + fa4coa,Anteiso-C15:0 CoA Anteisopentadecanoyl-CoA  (cytoplasm)
   Genes: g.28897.CDS.618
   MetaNetX MNXR53360

4. 2-methylpropionyl-CoA[acyl-carrier-protein] transferase, EC 2.3.1.180
   acyl carrier protein + isobutyryl-CoA(4-) <-> 2-methylpropionyl-ACP,isobutyryl-ACP + CoA  (cytoplasm)
   Genes: g.28897.CDS.618
   MetaNetX MNXR53359

5. 14-methyl-pentadecanoyl-ACP[acyl-carrier-protein] transferase, EC 2.3.1.180
   14-methyl-pentadecanoyl-ACP + CoA <-> acyl carrier protein + fa6coa,Iso-C16:0 CoA Isohexadecanoyl-CoA  (cytoplasm)
   Genes: g.28897.CDS.618
   MetaNetX MNXR53365

6. 15-methyl-hexa-decanoyl-ACP[acyl-carrier-protein] transferase, EC 2.3.1.180
   15-methyl-hexa-decanoyl-ACP + CoA <-> acyl carrier protein + fa11coa, Iso-C17:0 CoA Isoheptadecanoyl-CoA  (cytoplasm)
   Genes: g.28897.CDS.618
   MetaNetX MNXR53363

7. 13-methyl-tetra-decanoyl-ACP[acyl-carrier-protein] transferase, EC 2.3.1.180
   13-methyl-tetra-decanoyl-ACP + CoA <-> acyl carrier protein + fa3coa,Iso-C15:0 CoA Isopentadecanoyl-CoA  (cytoplasm)
   Genes: g.28897.CDS.618
   MetaNetX MNXR53362

8. 12-methyl-tridecanoyl-ACP[acyl-carrier-protein] transferase, EC 2.3.1.180
   12-methyl-tridecanoyl-ACP + CoA <-> acyl carrier protein + fa1coa,Iso-C14:0 CoA Isotetradecanoyl-CoA  (cytoplasm)
   Genes: g.28897.CDS.618
   MetaNetX MNXR53364

9. 3-methylbutanoyl-CoA[acyl-carrier-protein] transferase, EC 2.3.1.180
   acyl carrier protein + Isovaleryl-CoA <-> 3-methylbutanoyl-ACP,isovaleryl-ACP + CoA  (cytoplasm)
   Genes: g.28897.CDS.618
   MetaNetX MNXR53358

10. hexadecanoyl-ACP[acyl-carrier-protein] transferase, EC 2.3.1.180
   CoA + Palmitoyl-ACP (n-C16:0ACP) <-> acyl carrier protein + Palmitoyl-CoA (n-C16:0CoA)  (cytoplasm)
   Genes: g.28897.CDS.618
   MetaNetX MNXR78083

11. stearyl-ACP[acyl-carrier-protein] transferase, EC 2.3.1.180
   CoA + Octadecanoyl-ACP (n-C18:0ACP) <-> acyl carrier protein + Stearoyl-CoA (n-C18:0CoA)  (cytoplasm)
   Genes: g.28897.CDS.618
   MetaNetX MNXR53368

12. tetradecanoyl-ACP[acyl-carrier-protein] transferase, EC 2.3.1.180
   CoA + Myristoyl-ACP (n-C14:0ACP) <-> acyl carrier protein + Tetradecanoyl-CoA (n-C14:0CoA)  (cytoplasm)
   Genes: g.28897.CDS.618
   MetaNetX MNXR53366

13. myristoyl-1-acylglycerol-3-phosphate O-acyltransferase, EC 2.3.1.51
   1-tetradecanoyl-sn-glycerol 3-phosphate + Tetradecanoyl-CoA (n-C14:0CoA) -> CoA + 1,2-ditetradecanoyl-sn-glycerol 3-phosphate  (cytoplasm)
   Genes: g.28897.CDS.388 or g.28897.CDS.292 or g.28897.CDS.1548 or g.28897.CDS.165
   MetaNetX MNXR94333

14. CDP-diacylglycerol synthetase (n-C14:0), EC 2.7.7.41
   CTP + H+ + 1,2-ditetradecanoyl-sn-glycerol 3-phosphate -> CDP-1,2-ditetradecanoylglycerol + Diphosphate  (cytoplasm)
   Genes: g.28897.CDS.2417 or g.28897.CDS.766
   MetaNetX MNXR82152

15. Phosphatidylglycerol synthase (n-C14:0), EC 2.7.8.5
   CDP-1,2-ditetradecanoylglycerol + Glycerol 3-phosphate -> CMP + H+ + Phosphatidylglycerophosphate (ditetradecanoyl, n-C14:0)  (cytoplasm)
   Genes: g.28897.CDS.823 or g.28897.CDS.1085
   MetaNetX MNXR69693

16. phosphatidylglycerol phosphate phosphatase (n-C14:0), EC 3.1.3.27
   H2O + Phosphatidylglycerophosphate (ditetradecanoyl, n-C14:0) -> Phosphatidylglycerol (ditetradecanoyl, n-C14:0) + phosphate  (cytoplasm)
   Genes: g.28897.CDS.385
   MetaNetX MNXR94243

17. myristoyl-cardiolipin synthase, EC 2.7.8.-
   2 Phosphatidylglycerol (ditetradecanoyl, n-C14:0) <-> cardiolipin (tetratetradecanoyl, n-C14:0) + Glycerol  (cytoplasm)
   Genes: g.28897.CDS.1248 or g.28897.CDS.1762
   MetaNetX MNXR94338

18. palmitoyl-cardiolipin synthase, EC 2.7.8.-
   2 Phosphatidylglycerol (dihexadecanoyl, n-C16:0) <-> cardiolipin (tetrahexadecanoyl, n-C16:0) + Glycerol  (cytoplasm)
   Genes: g.28897.CDS.1762 or g.28897.CDS.1248
   MetaNetX MNXR80553

19. stearoyl-cardiolipin synthase, EC 2.7.8.-
   2 Phosphatidylglycerol (dioctadecanoyl, n-C18:0) <-> cardiolipin (tetraoctadecanoyl, n-C18:0) + Glycerol  (cytoplasm)
   Genes: g.28897.CDS.1762 or g.28897.CDS.1248
   MetaNetX MNXR80555

20. anteisopentadecanoyl-cardiolipin synthase, EC 2.7.8.-
   2 Phosphatidylglycerol (12-methyl-tetradecanoyl, anteiso-C15) <-> cardiolipin (12-methyl-tetradecanoyl, anteiso-C15) + Glycerol  (cytoplasm)
   Genes: g.28897.CDS.1248 or g.28897.CDS.1762
   MetaNetX MNXR80560

21. anteisoheptadecanoyl-cardiolipin synthase, EC 2.7.8.-
   2 Phosphatidylglycerol (14-methyl-hexadecanoyl, anteiso-C17) <-> cardiolipin (14-methyl-hexadecanoyl, anteiso-C17) + Glycerol  (cytoplasm)
   Genes: g.28897.CDS.1248 or g.28897.CDS.1762
   MetaNetX MNXR80557

22. isotetradecanoyl-cardiolipin synthase, EC 2.7.8.-
   2 Phosphatidylglycerol (12-methyltridecanoyl, iso-C14) <-> cardiolipin (12-methyl-tridecanoyl, iso-C14) + Glycerol  (cytoplasm)
   Genes: g.28897.CDS.1762 or g.28897.CDS.1248
   MetaNetX MNXR80558

23. isopentadecanoyl-cardiolipin synthase, EC 2.7.8.-
   2 Phosphatidylglycerol (13-methyltetradecanoyl, iso-C15) <-> cardiolipin (13-methyl-tetradecanoyl, iso-C15) + Glycerol  (cytoplasm)
   Genes: g.28897.CDS.1248 or g.28897.CDS.1762
   MetaNetX MNXR80559

24. isohexadecanoyl-cardiolipin synthase, EC 2.7.8.-
   2 Phosphatidylglycerol (14-methylpentadecanoyl, iso-C16) <-> cardiolipin (14-methyl-pentadecanoyl, iso-C16) + Glycerol  (cytoplasm)
   Genes: g.28897.CDS.1762 or g.28897.CDS.1248
   MetaNetX MNXR80561

25. isoheptadecanoyl-cardiolipin synthase, EC 2.7.8.-
   2 Phosphatidylglycerol (15-methyl-hexadecanoyl, iso-C17) <-> cardiolipin (15-methyl-hexadecanoyl, iso-C17) + Glycerol  (cytoplasm)
   Genes: g.28897.CDS.1248 or g.28897.CDS.1762
   MetaNetX MNXR80556

26. Phosphatidylserine syntase (n-C14:0), EC 2.7.8.8
   CDP-1,2-ditetradecanoylglycerol + L-serine -> CMP + H+ + phosphatidylserine (ditetradecanoyl, n-C14:0)  (cytoplasm)
   Genes: g.28897.CDS.812
   MetaNetX MNXR69813

27. Phosphatidylserine decarboxylase (n-C14:0), EC 4.1.1.65
   H+ + phosphatidylserine (ditetradecanoyl, n-C14:0) -> CO2 + phosphatidylethanolamine (ditetradecanoyl, n-C14:0)  (cytoplasm)
   Genes: g.28897.CDS.1359
   MetaNetX MNXR69802

28. stearoyl-1-acylglycerol-3-phosphate O-acyltransferase, EC 2.3.1.51
   1-octadecanoyl-sn-glycerol 3-phosphate + Stearoyl-CoA (n-C18:0CoA) -> CoA + 1,2-dioctadecanoyl-sn-glycerol 3-phosphate  (cytoplasm)
   Genes: g.28897.CDS.388 or g.28897.CDS.165 or g.28897.CDS.1548 or g.28897.CDS.292
   MetaNetX MNXR94334

29. CDP-diacylglycerol synthetase (n-C18:0), EC 2.7.7.41
   CTP + H+ + 1,2-dioctadecanoyl-sn-glycerol 3-phosphate -> CDP-1,2-dioctadecanoylglycerol + Diphosphate  (cytoplasm)
   Genes: g.28897.CDS.766 or g.28897.CDS.2417
   MetaNetX MNXR82154

30. Phosphatidylglycerol synthase (n-C18:0), EC 2.7.8.5
   CDP-1,2-dioctadecanoylglycerol + Glycerol 3-phosphate -> CMP + H+ + Phosphatidylglycerophosphate (dioctadecanoyl, n-C18:0)  (cytoplasm)
   Genes: g.28897.CDS.1085 or g.28897.CDS.823
   MetaNetX MNXR69698

31. phosphatidylglycerol phosphate phosphatase (n-C18:0), EC 3.1.3.27
   H2O + Phosphatidylglycerophosphate (dioctadecanoyl, n-C18:0) -> Phosphatidylglycerol (dioctadecanoyl, n-C18:0) + phosphate  (cytoplasm)
   Genes: g.28897.CDS.385
   MetaNetX MNXR69686

32. Phosphatidylserine syntase (n-C18:0), EC 2.7.8.8
   CDP-1,2-dioctadecanoylglycerol + L-serine -> CMP + H+ + phosphatidylserine (dioctadecanoyl, n-C18:0)  (cytoplasm)
   Genes: g.28897.CDS.812
   MetaNetX MNXR69817

33. Phosphatidylserine decarboxylase (n-C18:0), EC 4.1.1.65
   H+ + phosphatidylserine (dioctadecanoyl, n-C18:0) -> CO2 + phosphatidylethanolamine (dioctadecanoyl, n-C18:0)  (cytoplasm)
   Genes: g.28897.CDS.1359
   MetaNetX MNXR69806

34. palmitoyl-1-acylglycerol-3-phosphate O-acyltransferase, EC 2.3.1.51
   1-hexadecanoyl-sn-glycerol 3-phosphate + Palmitoyl-CoA (n-C16:0CoA) -> CoA + 1,2-dihexadecanoyl-sn-glycerol 3-phosphate  (cytoplasm)
   Genes: g.28897.CDS.292 or g.28897.CDS.1548 or g.28897.CDS.165 or g.28897.CDS.388
   MetaNetX MNXR94332

35. CDP-diacylglycerol synthetase (n-C16:0), EC 2.7.7.41
   CTP + H+ + 1,2-dihexadecanoyl-sn-glycerol 3-phosphate -> CDP-1,2-dihexadecanoylglycerol + Diphosphate  (cytoplasm)
   Genes: g.28897.CDS.2417 or g.28897.CDS.766
   MetaNetX MNXR82153

36. Phosphatidylglycerol synthase (n-C16:0), EC 2.7.8.5
   CDP-1,2-dihexadecanoylglycerol + Glycerol 3-phosphate -> CMP + H+ + Phosphatidylglycerophosphate (dihexadecanoyl, n-C16:0)  (cytoplasm)
   Genes: g.28897.CDS.823 or g.28897.CDS.1085
   MetaNetX MNXR69695

37. phosphatidylglycerol phosphate phosphatase (n-C16:0), EC 3.1.3.27
   H2O + Phosphatidylglycerophosphate (dihexadecanoyl, n-C16:0) -> Phosphatidylglycerol (dihexadecanoyl, n-C16:0) + phosphate  (cytoplasm)
   Genes: g.28897.CDS.385
   MetaNetX MNXR69683

38. Phosphatidylserine syntase (n-C16:0), EC 2.7.8.8
   CDP-1,2-dihexadecanoylglycerol + L-serine -> CMP + H+ + phosphatidylserine (dihexadecanoyl, n-C16:0)  (cytoplasm)
   Genes: g.28897.CDS.812
   MetaNetX MNXR69815

39. Phosphatidylserine decarboxylase (n-C16:0), EC 4.1.1.65
   H+ + phosphatidylserine (dihexadecanoyl, n-C16:0) -> CO2 + phosphatidylethanolamine (dihexadecanoyl, n-C16:0)  (cytoplasm)
   Genes: g.28897.CDS.1359
   MetaNetX MNXR69804

40. isotetradecanoyl-1-acylglycerol-3-phosphate O-acyltransferase, EC 2.3.1.51
   1-isotetradecanoyl-sn-glycerol 3-phosphate (12-methyl-tridecanoyl, iso-C14) + fa1coa,Iso-C14:0 CoA Isotetradecanoyl-CoA -> CoA + H+ + 1,2-diisotetradecanoyl-sn-glycerol 3-phosphate (12-methyl-tridecanoyl, iso-C14)  (cytoplasm)
   Genes: g.28897.CDS.292 or g.28897.CDS.1548 or g.28897.CDS.165 or g.28897.CDS.388
   MetaNetX MNXR28673

41. isotetradecanoyl-phosphatidate cytidylyltransferase, EC 2.7.7.41
   CTP + H+ + 1,2-diisotetradecanoyl-sn-glycerol 3-phosphate (12-methyl-tridecanoyl, iso-C14) -> CDP-1,2-diisotetradecanoylglycerol (12-methyl-tridecanoyl, iso-C14) + Diphosphate  (cytoplasm)
   Genes: g.28897.CDS.2417 or g.28897.CDS.766
   MetaNetX MNXR80503

42. isotetradecanoyl-CDPdiacylglycerolsn-glycerol-3-phosphate 3-phosphatidyltransferase, EC 2.7.8.5
   CDP-1,2-diisotetradecanoylglycerol (12-methyl-tridecanoyl, iso-C14) + Glycerol 3-phosphate -> CMP + H+ + Phosphatidylglycerophosphate (12-methyltridecanoyl, iso-C14)  (cytoplasm)
   Genes: g.28897.CDS.1085 or g.28897.CDS.823
   MetaNetX MNXR28718

43. isotetradecanoyl-Phosphatidylglycerophosphate phosphohydrolase, EC 3.1.3.27
   H2O + Phosphatidylglycerophosphate (12-methyltridecanoyl, iso-C14) -> Phosphatidylglycerol (12-methyltridecanoyl, iso-C14) + phosphate  (cytoplasm)
   Genes: g.28897.CDS.385
   MetaNetX MNXR28724

44. isotetradecanoyl-CDPdiacylglycerol-serine O-phosphatidyltransferase, EC 2.7.8.8
   CDP-1,2-diisotetradecanoylglycerol (12-methyl-tridecanoyl, iso-C14) + L-serine -> CMP + H+ + Phosphatidylserine (12-methyl-tridecanoyl, iso-C14)  (cytoplasm)
   Genes: g.28897.CDS.812
   MetaNetX MNXR28685

45. isotetradecanoyl-phosphatidylserine decarboxylase, EC 4.1.1.65
   H+ + Phosphatidylserine (12-methyl-tridecanoyl, iso-C14) -> CO2 + Phosphatidylethanolamine (12-methyl-tridecanoyl, iso-C14)  (cytoplasm)
   Genes: g.28897.CDS.1359
   MetaNetX MNXR28691

46. isotetradecanoyl-glycerol-3-phosphate O-acyltransferase, EC 2.3.1.15
   Glycerol 3-phosphate + H+ + fa1coa,Iso-C14:0 CoA Isotetradecanoyl-CoA -> 1-isotetradecanoyl-sn-glycerol 3-phosphate (12-methyl-tridecanoyl, iso-C14) + CoA  (cytoplasm)
   Genes: g.28897.CDS.1087 and g.28897.CDS.803
   MetaNetX MNXR28664

47. isopentadecanoyl-1-acylglycerol-3-phosphate O-acyltransferase, EC 2.3.1.51
   1-isopentadecanoyl-sn-glycerol 3-phosphate (13-methyl-tetradecanoyl, iso-C15) + fa3coa,Iso-C15:0 CoA Isopentadecanoyl-CoA -> CoA + H+ + 1,2-diisopentadecanoyl-sn-glycerol 3-phosphate (13-methyl-tetradecanoyl, iso-C15)  (cytoplasm)
   Genes: g.28897.CDS.292 or g.28897.CDS.1548 or g.28897.CDS.165 or g.28897.CDS.388
   MetaNetX MNXR28674

48. isopentadecanoyl-phosphatidate cytidylyltransferase, EC 2.7.7.41
   CTP + H+ + 1,2-diisopentadecanoyl-sn-glycerol 3-phosphate (13-methyl-tetradecanoyl, iso-C15) -> CDP-1,2-diisopentadecanoylglycerol (13-methyl-tetradecanoyl, iso-C15) + Diphosphate  (cytoplasm)
   Genes: g.28897.CDS.766 or g.28897.CDS.2417
   MetaNetX MNXR80504

49. isopentadecanoyl-CDPdiacylglycerolsn-glycerol-3-phosphate 3-phosphatidyltransferase, EC 2.7.8.5
   CDP-1,2-diisopentadecanoylglycerol (13-methyl-tetradecanoyl, iso-C15) + Glycerol 3-phosphate -> CMP + H+ + Phosphatidylglycerophosphate (13-methyltetradecanoyl, iso-C15)  (cytoplasm)
   Genes: g.28897.CDS.1085 or g.28897.CDS.823
   MetaNetX MNXR28719

50. isopentadecanoyl-Phosphatidylglycerophosphate phosphohydrolase, EC 3.1.3.27
   H2O + Phosphatidylglycerophosphate (13-methyltetradecanoyl, iso-C15) -> Phosphatidylglycerol (13-methyltetradecanoyl, iso-C15) + phosphate  (cytoplasm)
   Genes: g.28897.CDS.385
   MetaNetX MNXR28725

51. isopentadecanoyl-CDPdiacylglycerol-serine O-phosphatidyltransferase, EC 2.7.8.8
   CDP-1,2-diisopentadecanoylglycerol (13-methyl-tetradecanoyl, iso-C15) + L-serine -> CMP + H+ + Phosphatidylserine (13-methyl-tetradecanoyl, iso-C15)  (cytoplasm)
   Genes: g.28897.CDS.812
   MetaNetX MNXR28686

52. isopentadecanoyl-phosphatidylserine decarboxylase, EC 4.1.1.65
   H+ + Phosphatidylserine (13-methyl-tetradecanoyl, iso-C15) -> CO2 + Phosphatidylethanolamine (13-methyl-tetradecanoyl, iso-C15)  (cytoplasm)
   Genes: g.28897.CDS.1359
   MetaNetX MNXR28692

53. isopentadecanoyl-glycerol-3-phosphate O-acyltransferase, EC 2.3.1.15
   Glycerol 3-phosphate + H+ + fa3coa,Iso-C15:0 CoA Isopentadecanoyl-CoA -> 1-isopentadecanoyl-sn-glycerol 3-phosphate (13-methyl-tetradecanoyl, iso-C15) + CoA  (cytoplasm)
   Genes: g.28897.CDS.1087 and g.28897.CDS.803
   MetaNetX MNXR28665

54. isoheptadecanoyl-1-acylglycerol-3-phosphate O-acyltransferase, EC 2.3.1.51
   1-isoheptadecanoyl-sn-glycerol 3-phosphate (15-methyl-hexadecanoyl, iso-C17) + fa11coa, Iso-C17:0 CoA Isoheptadecanoyl-CoA -> CoA + 1,2-diisoheptadecanoyl-sn-glycerol 3-phosphate (15-methyl-hexadecanoyl, iso-C17)  (cytoplasm)
   Genes: g.28897.CDS.292 or g.28897.CDS.1548 or g.28897.CDS.165 or g.28897.CDS.388
   MetaNetX MNXR28672

55. isoheptadecanoyl-phosphatidate cytidylyltransferase, EC 2.7.7.41
   CTP + H+ + 1,2-diisoheptadecanoyl-sn-glycerol 3-phosphate (15-methyl-hexadecanoyl, iso-C17) -> CDP-1,2-diisoheptadecanoylglycerol (15-methyl-hexadecanoyl, iso-C17) + Diphosphate  (cytoplasm)
   Genes: g.28897.CDS.2417 or g.28897.CDS.766
   MetaNetX MNXR80501

56. isoheptadecanoyl-CDPdiacylglycerolsn-glycerol-3-phosphate 3-phosphatidyltransferase, EC 2.7.8.5
   CDP-1,2-diisoheptadecanoylglycerol (15-methyl-hexadecanoyl, iso-C17) + Glycerol 3-phosphate -> CMP + H+ + Phosphatidylglycerophosphate (15-methyl-hexadecanoyl, iso-C17)  (cytoplasm)
   Genes: g.28897.CDS.823 or g.28897.CDS.1085
   MetaNetX MNXR28716

57. isoheptadecanoyl-Phosphatidylglycerophosphate phosphohydrolase, EC 3.1.3.27
   H2O + Phosphatidylglycerophosphate (15-methyl-hexadecanoyl, iso-C17) -> Phosphatidylglycerol (15-methyl-hexadecanoyl, iso-C17) + phosphate  (cytoplasm)
   Genes: g.28897.CDS.385
   MetaNetX MNXR28722

58. isoheptadecanoyl-CDPdiacylglycerol-serine O-phosphatidyltransferase, EC 2.7.8.8
   CDP-1,2-diisoheptadecanoylglycerol (15-methyl-hexadecanoyl, iso-C17) + L-serine -> CMP + H+ + Phosphatidylserine (15-methyl-hexadecanoyl, iso-C17)  (cytoplasm)
   Genes: g.28897.CDS.812
   MetaNetX MNXR28683

59. isoheptadecanoyl-phosphatidylserine decarboxylase, EC 4.1.1.65
   H+ + Phosphatidylserine (15-methyl-hexadecanoyl, iso-C17) -> CO2 + Phosphatidylethanolamine (15-methyl-hexadecanoyl, iso-C17)  (cytoplasm)
   Genes: g.28897.CDS.1359
   MetaNetX MNXR28689

60. isoheptadecanoyl-glycerol-3-phosphate O-acyltransferase, EC 2.3.1.15
   Glycerol 3-phosphate + fa11coa, Iso-C17:0 CoA Isoheptadecanoyl-CoA -> 1-isoheptadecanoyl-sn-glycerol 3-phosphate (15-methyl-hexadecanoyl, iso-C17) + CoA  (cytoplasm)
   Genes: g.28897.CDS.1087 and g.28897.CDS.803
   MetaNetX MNXR28662

61. isohexadecanoyl-1-acylglycerol-3-phosphate O-acyltransferase, EC 2.3.1.51
   1-isohexadecanoyl-sn-glycerol 3-phosphate (14-methyl-pentadecanoyl, iso-C16) + fa6coa,Iso-C16:0 CoA Isohexadecanoyl-CoA -> CoA + H+ + 1,2-diisohexadecanoyl-sn-glycerol 3-phosphate (14-methyl-pentadecanoyl, iso-C16)  (cytoplasm)
   Genes: g.28897.CDS.388 or g.28897.CDS.292 or g.28897.CDS.165 or g.28897.CDS.1548
   MetaNetX MNXR28676

62. isohexadecanoyl-phosphatidate cytidylyltransferase, EC 2.7.7.41
   CTP + H+ + 1,2-diisohexadecanoyl-sn-glycerol 3-phosphate (14-methyl-pentadecanoyl, iso-C16) -> CDP-1,2-diisohexadecanoylglycerol (14-methyl-pentadecanoyl, iso-C16) + Diphosphate  (cytoplasm)
   Genes: g.28897.CDS.2417 or g.28897.CDS.766
   MetaNetX MNXR80506

63. isohexadecanoyl-CDPdiacylglycerolsn-glycerol-3-phosphate 3-phosphatidyltransferase, EC 2.7.8.5
   CDP-1,2-diisohexadecanoylglycerol (14-methyl-pentadecanoyl, iso-C16) + Glycerol 3-phosphate -> CMP + H+ + Phosphatidylglycerophosphate (14-methylpentadecanoyl, iso-C16)  (cytoplasm)
   Genes: g.28897.CDS.823 or g.28897.CDS.1085
   MetaNetX MNXR28721

64. isohexadecanoyl-Phosphatidylglycerophosphate phosphohydrolase, EC 3.1.3.27
   H2O + Phosphatidylglycerophosphate (14-methylpentadecanoyl, iso-C16) -> Phosphatidylglycerol (14-methylpentadecanoyl, iso-C16) + phosphate  (cytoplasm)
   Genes: g.28897.CDS.385
   MetaNetX MNXR28727

65. isohexadecanoyl-CDPdiacylglycerol-serine O-phosphatidyltransferase, EC 2.7.8.8
   CDP-1,2-diisohexadecanoylglycerol (14-methyl-pentadecanoyl, iso-C16) + L-serine -> CMP + H+ + Phosphatidylserine (14-methyl-pentadecanoyl, iso-C16)  (cytoplasm)
   Genes: g.28897.CDS.812
   MetaNetX MNXR28688

66. isohexadecanoyl-phosphatidylserine decarboxylase, EC 4.1.1.65
   H+ + Phosphatidylserine (14-methyl-pentadecanoyl, iso-C16) -> CO2 + Phosphatidylethanolamine (14-methyl-pentadecanoyl, iso-C16)  (cytoplasm)
   Genes: g.28897.CDS.1359
   MetaNetX MNXR28694

67. isohexadecanoyl-glycerol-3-phosphate O-acyltransferase, EC 2.3.1.15
   Glycerol 3-phosphate + H+ + fa6coa,Iso-C16:0 CoA Isohexadecanoyl-CoA -> 1-isohexadecanoyl-sn-glycerol 3-phosphate (14-methyl-pentadecanoyl, iso-C16) + CoA  (cytoplasm)
   Genes: g.28897.CDS.803 and g.28897.CDS.1087
   MetaNetX MNXR28667

68. anteisopentadecanoyl-1-acylglycerol-3-phosphate O-acyltransferase, EC 2.3.1.51
   1-anteisopentadecanoyl-sn-glycerol 3-phosphate (12-methyl-tetradecanoyl, anteiso-C15) + fa4coa,Anteiso-C15:0 CoA Anteisopentadecanoyl-CoA -> CoA + H+ + 1,2-dianteisopentadecanoyl-sn-glycerol 3-phosphate (12-methyl-tetradecanoyl, anteiso-C15)  (cytoplasm)
   Genes: g.28897.CDS.388 or g.28897.CDS.165 or g.28897.CDS.1548 or g.28897.CDS.292
   MetaNetX MNXR28675

69. anteisopentadecanoyl-phosphatidate cytidylyltransferase, EC 2.7.7.41
   CTP + H+ + 1,2-dianteisopentadecanoyl-sn-glycerol 3-phosphate (12-methyl-tetradecanoyl, anteiso-C15) -> CDP-1,2-dianteisopentadecanoylglycerol (12-methyl-tetradecanoyl, anteiso-C15) + Diphosphate  (cytoplasm)
   Genes: g.28897.CDS.2417 or g.28897.CDS.766
   MetaNetX MNXR80505

70. anteisopentadecanoyl-CDPdiacylglycerolsn-glycerol-3-phosphate 3-phosphatidyltransferase, EC 2.7.8.5
   CDP-1,2-dianteisopentadecanoylglycerol (12-methyl-tetradecanoyl, anteiso-C15) + Glycerol 3-phosphate -> CMP + H+ + Phosphatidylglycerophosphate (12-methyl-tetradecanoyl, anteiso-C15)  (cytoplasm)
   Genes: g.28897.CDS.1085 or g.28897.CDS.823
   MetaNetX MNXR28720

71. anteisopentadecanoyl-Phosphatidylglycerophosphate phosphohydrolase, EC 3.1.3.27
   H2O + Phosphatidylglycerophosphate (12-methyl-tetradecanoyl, anteiso-C15) -> Phosphatidylglycerol (12-methyl-tetradecanoyl, anteiso-C15) + phosphate  (cytoplasm)
   Genes: g.28897.CDS.385
   MetaNetX MNXR28726

72. anteisopentadecanoyl-CDPdiacylglycerol-serine O-phosphatidyltransferase, EC 2.7.8.8
   CDP-1,2-dianteisopentadecanoylglycerol (12-methyl-tetradecanoyl, anteiso-C15) + L-serine -> CMP + H+ + Phosphatidylserine (12-methyl-tetradecanoyl, anteiso-C15)  (cytoplasm)
   Genes: g.28897.CDS.812
   MetaNetX MNXR28687

73. anteisopentadecanoyl-phosphatidylserine decarboxylase, EC 4.1.1.65
   H+ + Phosphatidylserine (12-methyl-tetradecanoyl, anteiso-C15) -> CO2 + Phosphatidylethanolamine (12-methyl-tetradecanoyl, anteiso-C15)  (cytoplasm)
   Genes: g.28897.CDS.1359
   MetaNetX MNXR28693

74. anteisopentadecanoyl-glycerol-3-phosphate O-acyltransferase, EC 2.3.1.15
   fa4coa,Anteiso-C15:0 CoA Anteisopentadecanoyl-CoA + Glycerol 3-phosphate + H+ -> 1-anteisopentadecanoyl-sn-glycerol 3-phosphate (12-methyl-tetradecanoyl, anteiso-C15) + CoA  (cytoplasm)
   Genes: g.28897.CDS.803 and g.28897.CDS.1087
   MetaNetX MNXR28666

75. anteisoheptadecanoyl-1-acylglycerol-3-phosphate O-acyltransferase, EC 2.3.1.51
   1-anteisoheptadecanoyl-sn-glycerol 3-phosphate (14-methyl-hexadecanoyl, anteiso-C17) + fa12coa,Anteiso-C17:0 CoA Anteisoheptadecanoyl-CoA -> CoA + 1,2-dianteisoheptadecanoyl-sn-glycerol 3-phosphate (14-methyl-hexadecanoyl, anteiso-C17)  (cytoplasm)
   Genes: g.28897.CDS.292 or g.28897.CDS.165 or g.28897.CDS.1548 or g.28897.CDS.388
   MetaNetX MNXR28671

76. anteisoheptadecanoyl-phosphatidate cytidylyltransferase, EC 2.7.7.41
   CTP + H+ + 1,2-dianteisoheptadecanoyl-sn-glycerol 3-phosphate (14-methyl-hexadecanoyl, anteiso-C17) -> CDP-1,2-dianteisoheptadecanoylglycerol (14-methyl-hexadecanoyl, anteiso-C17) + Diphosphate  (cytoplasm)
   Genes: g.28897.CDS.2417 or g.28897.CDS.766
   MetaNetX MNXR80502

77. anteisoheptadecanoyl-CDPdiacylglycerolsn-glycerol-3-phosphate 3-phosphatidyltransferase, EC 2.7.8.5
   CDP-1,2-dianteisoheptadecanoylglycerol (14-methyl-hexadecanoyl, anteiso-C17) + Glycerol 3-phosphate -> CMP + H+ + Phosphatidylglycerophosphate (14-methyl-hexadecanoyl, anteiso-C17)  (cytoplasm)
   Genes: g.28897.CDS.1085 or g.28897.CDS.823
   MetaNetX MNXR28717

78. anteisoheptadecanoyl-Phosphatidylglycerophosphate phosphohydrolase, EC 3.1.3.27
   H2O + Phosphatidylglycerophosphate (14-methyl-hexadecanoyl, anteiso-C17) -> Phosphatidylglycerol (14-methyl-hexadecanoyl, anteiso-C17) + phosphate  (cytoplasm)
   Genes: g.28897.CDS.385
   MetaNetX MNXR28723

79. anteisoheptadecanoyl-CDPdiacylglycerol-serine O-phosphatidyltransferase, EC 2.7.8.8
   CDP-1,2-dianteisoheptadecanoylglycerol (14-methyl-hexadecanoyl, anteiso-C17) + L-serine -> CMP + H+ + Phosphatidylserine (14-methyl-hexadecanoyl, anteiso-C17)  (cytoplasm)
   Genes: g.28897.CDS.812
   MetaNetX MNXR28684

80. anteisoheptadecanoyl-phosphatidylserine decarboxylase, EC 4.1.1.65
   H+ + Phosphatidylserine (14-methyl-hexadecanoyl, anteiso-C17) -> CO2 + Phosphatidylethanolamine (14-methyl-hexadecanoyl, anteiso-C17)  (cytoplasm)
   Genes: g.28897.CDS.1359
   MetaNetX MNXR28690

81. anteisoheptadecanoyl-glycerol-3-phosphate O-acyltransferase, EC 2.3.1.15
   fa12coa,Anteiso-C17:0 CoA Anteisoheptadecanoyl-CoA + Glycerol 3-phosphate -> 1-anteisoheptadecanoyl-sn-glycerol 3-phosphate (14-methyl-hexadecanoyl, anteiso-C17) + CoA  (cytoplasm)
   Genes: g.28897.CDS.1087 and g.28897.CDS.803
   MetaNetX MNXR28663

82. 6-carboxyhexanoate-CoA ligase, EC 6.2.1.14
   ATP + CoA + Pimelate -> AMP + Pimeloyl-CoA + Diphosphate  (cytoplasm)
   MetaNetX MNXR1141

83. diacylglycerol kinase (n-C12:0), EC 2.7.1.107
   1,2-Diacyl-sn-glycerol (didodecanoyl, n-C12:0) + ATP -> ADP + H+ + 1,2-didodecanoyl-sn-glycerol 3-phosphate  (cytoplasm)
   Genes: g.28897.CDS.990
   MetaNetX MNXR94179

84. CDP-diacylglycerol synthetase (n-C12:0), EC 2.7.7.41
   CTP + H+ + 1,2-didodecanoyl-sn-glycerol 3-phosphate -> CDP-1,2-didodecanoylglycerol + Diphosphate  (cytoplasm)
   Genes: g.28897.CDS.2417 or g.28897.CDS.766
   MetaNetX MNXR68647

85. Phosphatidylglycerol synthase (n-C12:0), EC 2.7.8.5
   CDP-1,2-didodecanoylglycerol + Glycerol 3-phosphate -> CMP + H+ + Phosphatidylglycerophosphate (didodecanoyl, n-C12:0)  (cytoplasm)
   Genes: g.28897.CDS.1085 or g.28897.CDS.823
   MetaNetX MNXR69692

86. phosphatidylglycerol phosphate phosphatase (n-C14:0), EC 3.1.3.27
   H2O + Phosphatidylglycerophosphate (didodecanoyl, n-C12:0) -> Phosphatidylglycerol (didodecanoyl, n-C12:0) + phosphate  (cytoplasm)
   Genes: g.28897.CDS.385
   MetaNetX MNXR69680

87. Phosphatidylserine syntase (n-C12:0), EC 2.7.8.8
   CDP-1,2-didodecanoylglycerol + L-serine -> CMP + H+ + phosphatidylserine (didodecanoyl, n-C12:0)  (cytoplasm)
   Genes: g.28897.CDS.812
   MetaNetX MNXR69812

88. Phosphatidylserine decarboxylase (n-C12:0), EC 4.1.1.65
   H+ + phosphatidylserine (didodecanoyl, n-C12:0) -> CO2 + phosphatidylethanolamine (didodecanoyl, n-C12:0)  (cytoplasm)
   Genes: g.28897.CDS.1359
   MetaNetX MNXR84034

89. diacylglycerol kinase (n-C14:0), EC 2.7.1.107
   1,2-Diacyl-sn-glycerol (ditetradecanoyl, n-C14:0) + ATP -> ADP + H+ + 1,2-ditetradecanoyl-sn-glycerol 3-phosphate  (cytoplasm)
   Genes: g.28897.CDS.990
   MetaNetX MNXR94180

90. diacylglycerol kinase (n-C14:1), EC 2.7.1.107
   1,2-Diacyl-sn-glycerol (ditetradec-7-enoyl, n-C14:1) + ATP -> ADP + H+ + 1,2-ditetradec-7-enoyl-sn-glycerol 3-phosphate  (cytoplasm)
   Genes: g.28897.CDS.990
   MetaNetX MNXR94181

91. CDP-diacylglycerol synthetase (n-C14:1), EC 2.7.7.41
   CTP + H+ + 1,2-ditetradec-7-enoyl-sn-glycerol 3-phosphate -> CDP-1,2-ditetradec-7-enoylglycerol + Diphosphate  (cytoplasm)
   Genes: g.28897.CDS.766 or g.28897.CDS.2417
   MetaNetX MNXR68649

92. Phosphatidylglycerol synthase (n-C14:1), EC 2.7.8.5
   CDP-1,2-ditetradec-7-enoylglycerol + Glycerol 3-phosphate -> CMP + H+ + Phosphatidylglycerophosphate (ditetradec-7-enoyl, n-C14:1)  (cytoplasm)
   Genes: g.28897.CDS.1085 or g.28897.CDS.823
   MetaNetX MNXR69694

93. phosphatidylglycerol phosphate phosphatase (n-C14:1), EC 3.1.3.27
   H2O + Phosphatidylglycerophosphate (ditetradec-7-enoyl, n-C14:1) -> Phosphatidylglycerol (ditetradec-7-enoyl, n-C14:1) + phosphate  (cytoplasm)
   Genes: g.28897.CDS.385
   MetaNetX MNXR94244

94. Phosphatidylserine syntase (n-C14:1), EC 2.7.8.8
   CDP-1,2-ditetradec-7-enoylglycerol + L-serine -> CMP + H+ + phosphatidylserine (ditetradec-7-enoyl, n-C14:1)  (cytoplasm)
   Genes: g.28897.CDS.812
   MetaNetX MNXR69814

95. Phosphatidylserine decarboxylase (n-C14:1), EC 4.1.1.65
   H+ + phosphatidylserine (ditetradec-7-enoyl, n-C14:1) -> CO2 + phosphatidylethanolamine (ditetradec-7-enoyl, n-C14:1)  (cytoplasm)
   Genes: g.28897.CDS.1359
   MetaNetX MNXR94266

96. diacylglycerol kinase (n-C16:0), EC 2.7.1.107
   1,2-Diacyl-sn-glycerol (dihexadecanoyl, n-C16:0) + ATP -> ADP + H+ + 1,2-dihexadecanoyl-sn-glycerol 3-phosphate  (cytoplasm)
   Genes: g.28897.CDS.990
   MetaNetX MNXR82117

97. diacylglycerol kinase (n-C16:1), EC 2.7.1.107
   1,2-Diacyl-sn-glycerol (dihexadec-9-enoyl, n-C16:1) + ATP -> ADP + H+ + 1,2-dihexadec-9-enoyl-sn-glycerol 3-phosphate  (cytoplasm)
   Genes: g.28897.CDS.990
   MetaNetX MNXR94182

98. CDP-diacylglycerol synthetase (n-C16:1), EC 2.7.7.41
   CTP + H+ + 1,2-dihexadec-9-enoyl-sn-glycerol 3-phosphate -> CDP-1,2-dihexadec-9-enoylglycerol + Diphosphate  (cytoplasm)
   Genes: g.28897.CDS.2417 or g.28897.CDS.766
   MetaNetX MNXR68652

99. Phosphatidylglycerol synthase (n-C16:1), EC 2.7.8.5
   CDP-1,2-dihexadec-9-enoylglycerol + Glycerol 3-phosphate -> CMP + H+ + Phosphatidylglycerophosphate (dihexadec-9-enoyl, n-C16:1)  (cytoplasm)
   Genes: g.28897.CDS.823 or g.28897.CDS.1085
   MetaNetX MNXR69697

100. phosphatidylglycerol phosphate phosphatase (n-C16:1), EC 3.1.3.27
   H2O + Phosphatidylglycerophosphate (dihexadec-9-enoyl, n-C16:1) -> Phosphatidylglycerol (dihexadec-9-enoyl, n-C16:1) + phosphate  (cytoplasm)
   Genes: g.28897.CDS.385
   MetaNetX MNXR69685

101. Phosphatidylserine syntase (n-C16:1), EC 2.7.8.8
   CDP-1,2-dihexadec-9-enoylglycerol + L-serine -> CMP + H+ + phosphatidylserine (dihexadec-9-enoyl, n-C16:1)  (cytoplasm)
   Genes: g.28897.CDS.812
   MetaNetX MNXR69816

102. Phosphatidylserine decarboxylase (n-C16:1), EC 4.1.1.65
   H+ + phosphatidylserine (dihexadec-9-enoyl, n-C16:1) -> CO2 + phosphatidylethanolamine (dihexadec-9enoyl, n-C16:1)  (cytoplasm)
   Genes: g.28897.CDS.1359
   MetaNetX MNXR84036

103. diacylglycerol kinase (n-C18:0), EC 2.7.1.107
   1,2-Diacyl-sn-glycerol (dioctadecanoyl, n-C18:0) + ATP -> ADP + H+ + 1,2-dioctadecanoyl-sn-glycerol 3-phosphate  (cytoplasm)
   Genes: g.28897.CDS.990
   MetaNetX MNXR94183

104. diacylglycerol kinase (n-C18:1), EC 2.7.1.107
   1,2-Diacyl-sn-glycerol (dioctadec-11-enoyl, n-C18:1) + ATP -> ADP + H+ + 1,2-dioctadec-11-enoyl-sn-glycerol 3-phosphate  (cytoplasm)
   Genes: g.28897.CDS.990
   MetaNetX MNXR94184

105. CDP-diacylglycerol synthetase (n-C18:1), EC 2.7.7.41
   CTP + H+ + 1,2-dioctadec-11-enoyl-sn-glycerol 3-phosphate -> CDP-1,2-dioctadec-11-enoylglycerol + Diphosphate  (cytoplasm)
   Genes: g.28897.CDS.766 or g.28897.CDS.2417
   MetaNetX MNXR68654

106. Phosphatidylglycerol synthase (n-C18:1), EC 2.7.8.5
   CDP-1,2-dioctadec-11-enoylglycerol + Glycerol 3-phosphate -> CMP + H+ + Phosphatidylglycerophosphate (dioctadec-11-enoyl, n-C18:1)  (cytoplasm)
   Genes: g.28897.CDS.823 or g.28897.CDS.1085
   MetaNetX MNXR69699

107. phosphatidylglycerol phosphate phosphatase (n-C18:1), EC 3.1.3.27
   H2O + Phosphatidylglycerophosphate (dioctadec-11-enoyl, n-C18:1) -> Phosphatidylglycerol (dioctadec-11-enoyl, n-C18:1) + phosphate  (cytoplasm)
   Genes: g.28897.CDS.385
   MetaNetX MNXR69687

108. Phosphatidylserine syntase (n-C18:1), EC 2.7.8.8
   CDP-1,2-dioctadec-11-enoylglycerol + L-serine -> CMP + H+ + phosphatidylserine (dioctadec-11-enoyl, n-C18:1)  (cytoplasm)
   Genes: g.28897.CDS.812
   MetaNetX MNXR69818

109. Phosphatidylserine decarboxylase (n-C18:1), EC 4.1.1.65
   H+ + phosphatidylserine (dioctadec-11-enoyl, n-C18:1) -> CO2 + phosphatidylethanolamine (dioctadec-11-enoyl, n-C18:1)  (cytoplasm)
   Genes: g.28897.CDS.1359
   MetaNetX MNXR69807

110. glycerol-3-phosphate acyltransferase (C12:0), EC 2.3.1.15
   Dodecanoyl-ACP (n-C12:0ACP) + Glycerol 3-phosphate -> 1-acyl-sn-glycerol 3-phosphate(2-) + acyl carrier protein  (cytoplasm)
   Genes: g.28897.CDS.1087 and g.28897.CDS.803
   MetaNetX MNXR55513

111. 1-tetradecanoyl-sn-glycerol 3-phosphate O-acyltransferase (n-C12:0), EC 2.3.1.51
   1-acyl-sn-glycerol 3-phosphate(2-) + Dodecanoyl-ACP (n-C12:0ACP) -> acyl carrier protein + 1,2-didodecanoyl-sn-glycerol 3-phosphate  (cytoplasm)
   Genes: g.28897.CDS.388 or g.28897.CDS.292 or g.28897.CDS.1548 or g.28897.CDS.165
   MetaNetX MNXR68311

112. glycerol-3-phosphate acyltransferase (C14:0), EC 2.3.1.15
   Glycerol 3-phosphate + Myristoyl-ACP (n-C14:0ACP) -> 1-tetradecanoyl-sn-glycerol 3-phosphate + acyl carrier protein  (cytoplasm)
   Genes: g.28897.CDS.1087 and g.28897.CDS.803
   MetaNetX MNXR69065

113. 1-tetradecanoyl-sn-glycerol 3-phosphate O-acyltransferase (n-C14:0), EC 2.3.1.51
   1-tetradecanoyl-sn-glycerol 3-phosphate + Myristoyl-ACP (n-C14:0ACP) -> acyl carrier protein + 1,2-ditetradecanoyl-sn-glycerol 3-phosphate  (cytoplasm)
   Genes: g.28897.CDS.292 or g.28897.CDS.165 or g.28897.CDS.1548 or g.28897.CDS.388
   MetaNetX MNXR81582

114. glycerol-3-phosphate acyltransferase (C14:1), EC 2.3.1.15
   Glycerol 3-phosphate + cis-tetradec-7-enoyl-[acyl-carrier protein] (n-C14:1) -> 1-tetradec-7-enoyl-sn-glycerol 3-phosphate + acyl carrier protein  (cytoplasm)
   Genes: g.28897.CDS.1087 and g.28897.CDS.803
   MetaNetX MNXR69066

115. 1-tetradec-7-enoyl-sn-glycerol 3-phosphate O-acyltransferase (n-C14:1), EC 2.3.1.51
   1-tetradec-7-enoyl-sn-glycerol 3-phosphate + cis-tetradec-7-enoyl-[acyl-carrier protein] (n-C14:1) -> acyl carrier protein + 1,2-ditetradec-7-enoyl-sn-glycerol 3-phosphate  (cytoplasm)
   Genes: g.28897.CDS.1548 or g.28897.CDS.165 or g.28897.CDS.292 or g.28897.CDS.388
   MetaNetX MNXR68313

116. glycerol-3-phosphate acyltransferase (C16:0), EC 2.3.1.15
   Glycerol 3-phosphate + Palmitoyl-ACP (n-C16:0ACP) -> 1-hexadecanoyl-sn-glycerol 3-phosphate + acyl carrier protein  (cytoplasm)
   Genes: g.28897.CDS.1087 and g.28897.CDS.803
   MetaNetX MNXR69067

117. 1-hexadecanoyl-sn-glycerol 3-phosphate O-acyltransferase (n-C16:0), EC 2.3.1.51
   1-hexadecanoyl-sn-glycerol 3-phosphate + Palmitoyl-ACP (n-C16:0ACP) -> acyl carrier protein + 1,2-dihexadecanoyl-sn-glycerol 3-phosphate  (cytoplasm)
   Genes: g.28897.CDS.388 or g.28897.CDS.292 or g.28897.CDS.165 or g.28897.CDS.1548
   MetaNetX MNXR81583

118. glycerol-3-phosphate acyltransferase (C16:1), EC 2.3.1.15
   Glycerol 3-phosphate + cis-hexadec-9-enoyl-[acyl-carrier protein] (n-C16:1) -> 1-hexadec-9-enoyl-sn-glycerol 3-phosphate + acyl carrier protein  (cytoplasm)
   Genes: g.28897.CDS.1087 and g.28897.CDS.803
   MetaNetX MNXR82925

119. 1-hexadec-7-enoyl-sn-glycerol 3-phosphate O-acyltransferase (n-C16:1), EC 2.3.1.51
   1-hexadec-9-enoyl-sn-glycerol 3-phosphate + cis-hexadec-9-enoyl-[acyl-carrier protein] (n-C16:1) -> acyl carrier protein + 1,2-dihexadec-9-enoyl-sn-glycerol 3-phosphate  (cytoplasm)
   Genes: g.28897.CDS.388 or g.28897.CDS.292 or g.28897.CDS.1548 or g.28897.CDS.165
   MetaNetX MNXR81585

120. glycerol-3-phosphate acyltransferase (C18:0), EC 2.3.1.15
   Glycerol 3-phosphate + Octadecanoyl-ACP (n-C18:0ACP) -> 1-octadecanoyl-sn-glycerol 3-phosphate + acyl carrier protein  (cytoplasm)
   Genes: g.28897.CDS.803 and g.28897.CDS.1087
   MetaNetX MNXR82926

121. 1-octadecanoyl-sn-glycerol 3-phosphate O-acyltransferase (n-C18:0), EC 2.3.1.51
   1-octadecanoyl-sn-glycerol 3-phosphate + Octadecanoyl-ACP (n-C18:0ACP) -> acyl carrier protein + 1,2-dioctadecanoyl-sn-glycerol 3-phosphate  (cytoplasm)
   Genes: g.28897.CDS.1548 or g.28897.CDS.165 or g.28897.CDS.292 or g.28897.CDS.388
   MetaNetX MNXR81586

122. glycerol-3-phosphate acyltransferase (C18:1), EC 2.3.1.15
   Glycerol 3-phosphate + cis-octadec-11-enoyl-[acyl-carrier protein] (n-C18:1) -> 1-octadec-11-enoyl-sn-glycerol 3-phosphate + acyl carrier protein  (cytoplasm)
   Genes: g.28897.CDS.803 and g.28897.CDS.1087
   MetaNetX MNXR82928

123. 1-octadec-7-enoyl-sn-glycerol 3-phosphate O-acyltransferase (n-C18:1), EC 2.3.1.51
   1-octadec-11-enoyl-sn-glycerol 3-phosphate + cis-octadec-11-enoyl-[acyl-carrier protein] (n-C18:1) -> acyl carrier protein + 1,2-dioctadec-11-enoyl-sn-glycerol 3-phosphate  (cytoplasm)
   Genes: g.28897.CDS.388 or g.28897.CDS.292 or g.28897.CDS.1548 or g.28897.CDS.165
   MetaNetX MNXR81588

124. Glycerol-3-Phosphate Dehydrogenase (NAD), EC 1.1.1.94
   Glycerol 3-phosphate + NAD+ <-> Dihydroxyacetone phosphate + H+ + NADH  (cytoplasm)
   Genes: g.28897.CDS.2297 or g.28897.CDS.2297
   MetaNetX MNXR2438

125. Alkaline Phosphatase, EC 3.1.3.1
   Dihydroxyacetone phosphate + H2O -> glycerone + phosphate  (cytoplasm)
   Genes: g.28897.CDS.1411 or g.28897.CDS.1353 or g.28897.CDS.619
   MetaNetX MNXR662

126. glycerol-3-phosphate dehydrogenase (NADP), EC 1.1.1.94
   Glycerol 3-phosphate + NADP+ -> Dihydroxyacetone phosphate + H+ + NADPH  (cytoplasm)
   Genes: g.28897.CDS.2297 or g.28897.CDS.2297
   Rhea 11099; KEGG R00844; MetaNetX MNXR99877

127. anteisoheptadecanoyl-Diacylglycerol kinase, EC 2.7.1.107
   1,2-Dianteisoheptadecanoyl-sn-glycerol + ATP -> ADP + H+ + 1,2-dianteisoheptadecanoyl-sn-glycerol 3-phosphate (14-methyl-hexadecanoyl, anteiso-C17)  (cytoplasm)
   Genes: g.28897.CDS.990
   MetaNetX MNXR28711

128. anteisopentadecanoyl-Diacylglycerol kinase, EC 2.7.1.107
   1,2-Dianteisopentadecanoyl-sn-glycerol + ATP -> ADP + H+ + 1,2-dianteisopentadecanoyl-sn-glycerol 3-phosphate (12-methyl-tetradecanoyl, anteiso-C15)  (cytoplasm)
   Genes: g.28897.CDS.990
   MetaNetX MNXR28714

129. isoheptadecanoyl-Diacylglycerol kinase, EC 2.7.1.107
   1,2-Diisoheptadecanoyl-sn-glycerol + ATP -> ADP + H+ + 1,2-diisoheptadecanoyl-sn-glycerol 3-phosphate (15-methyl-hexadecanoyl, iso-C17)  (cytoplasm)
   Genes: g.28897.CDS.990
   MetaNetX MNXR28710

130. isohexadecanoyl-Diacylglycerol kinase, EC 2.7.1.107
   1,2-Diisohexadecanoyl-sn-glycerol + ATP -> ADP + H+ + 1,2-diisohexadecanoyl-sn-glycerol 3-phosphate (14-methyl-pentadecanoyl, iso-C16)  (cytoplasm)
   Genes: g.28897.CDS.990
   MetaNetX MNXR28715

131. isopentadecanoyl-Diacylglycerol kinase, EC 2.7.1.107
   1,2-Diisopentadecanoyl-sn-glycerol + ATP -> ADP + H+ + 1,2-diisopentadecanoyl-sn-glycerol 3-phosphate (13-methyl-tetradecanoyl, iso-C15)  (cytoplasm)
   Genes: g.28897.CDS.990
   MetaNetX MNXR28713

132. isotetradecanoyl-Diacylglycerol kinase, EC 2.7.1.107
   1,2-Diisotetradecanoyl-sn-glycerol + ATP -> ADP + H+ + 1,2-diisotetradecanoyl-sn-glycerol 3-phosphate (12-methyl-tridecanoyl, iso-C14)  (cytoplasm)
   Genes: g.28897.CDS.990
   MetaNetX MNXR28712

133. Phosphoethanolamine Cytidyltransferase, EC 2.7.7.14
   CTP + O-phosphonatoethanaminium(1-) + H+ -> CDP-ethanolamine(1-) + Diphosphate  (cytoplasm)
   Genes: g.28897.CDS.2151
   Rhea 24595; KEGG R02038; MetaNetX MNXR102498

Genes: g.28897.CDS.618, g.28897.CDS.388, g.28897.CDS.292, g.28897.CDS.1548, g.28897.CDS.165, g.28897.CDS.1411, g.28897.CDS.1353, g.28897.CDS.619, g.28897.CDS.1248, g.28897.CDS.1762, g.28897.CDS.990, g.28897.CDS.2417, g.28897.CDS.766, g.28897.CDS.1087, g.28897.CDS.803, g.28897.CDS.2297, g.28897.CDS.2151, g.28897.CDS.385, g.28897.CDS.1085, g.28897.CDS.823, g.28897.CDS.1359, g.28897.CDS.812